# Protein homeostasis > ubiquitin-proteasome system > ubiquitin-fold protein deconjugation > ubiquitin deconjugation > OTU deubiquitinase activities > deubiquitinase (OTU6-12)

Organism: Petunia axillaris
Source: MapMan bin assignment (PLAZA 5.0)

Genes assigned to this bin (7):
Peaxi162Scf00115g01116, Peaxi162Scf00123g01731, Peaxi162Scf00224g00117, Peaxi162Scf00619g00117, Peaxi162Scf00685g00014, Peaxi162Scf00833g00531, Peaxi162Scf01192g00029

Identifier: 19.2.3.1.2.5
Parent bin: Protein homeostasis > ubiquitin-proteasome system > ubiquitin-fold protein deconjugation > ubiquitin deconjugation > OTU deubiquitinase activities
